Fatty acid degradation - Ruegeria sp. THAF33
KEGG pathway rut00071
Organism: Ruegeria sp. THAF33 (Prokaryotes > Bacteria > Alphaproteobacteria > Ruegeria)
Genes are placed on KEGG's reference pathway by orthology. The organism may not use every step.
Class: Metabolism > Lipid metabolism

beta-Oxidation (module M00087, partly present)
1. Palmitoyl-CoA => trans-Hexadec-2-enoyl-CoA. Palmitoyl-CoA + FAD <=> trans-Hexadec-2-enoyl-CoA + FADH2 (R01279, EC 1.3.8.7). Catalysed by acyl-CoA dehydrogenase: acrC3 (FIU92_19805), bbsG (FIU92_20220), mmgC4 (FIU92_12560).
2. trans-Hexadec-2-enoyl-CoA <=> (S)-3-Hydroxyhexadecanoyl-CoA. (S)-3-Hydroxyhexadecanoyl-CoA <=> trans-Hexadec-2-enoyl-CoA + H2O (R04738, EC 4.2.1.17). Catalysed by 3-hydroxyacyl-CoA dehydrogenase / enoyl-CoA hydratase / 3-hydroxybutyryl-CoA epimerase: fadJ (FIU92_04555).
3. (S)-3-Hydroxyhexadecanoyl-CoA <=> 3-Oxopalmitoyl-CoA. (S)-3-Hydroxyhexadecanoyl-CoA + NAD+ <=> 3-Oxopalmitoyl-CoA + NADH + H+ (R04737, EC 1.1.1.35). Catalysed by 3-hydroxyacyl-CoA dehydrogenase / enoyl-CoA hydratase / 3-hydroxybutyryl-CoA epimerase: fadJ; 3-hydroxyacyl-CoA dehydrogenase: fadB1 (FIU92_20770), fadB2 (FIU92_22395).
4. 3-Oxopalmitoyl-CoA <=> Tetradecanoyl-CoA + Acetyl-CoA. Reaction R03991. No gene is listed for this step.
5. Tetradecanoyl-CoA => trans-Tetradec-2-enoyl-CoA. Tetradecanoyl-CoA + FAD <=> trans-Tetradec-2-enoyl-CoA + FADH2 (R03990, EC 1.3.8.7). Catalysed by acyl-CoA dehydrogenase: acrC3, bbsG, mmgC4.
6. trans-Tetradec-2-enoyl-CoA <=> (S)-3-Hydroxytetradecanoyl-CoA. (S)-3-Hydroxytetradecanoyl-CoA <=> trans-Tetradec-2-enoyl-CoA + H2O (R04740, EC 4.2.1.17). Catalysed by 3-hydroxyacyl-CoA dehydrogenase / enoyl-CoA hydratase / 3-hydroxybutyryl-CoA epimerase: fadJ.
7. (S)-3-Hydroxytetradecanoyl-CoA <=> 3-Oxotetradecanoyl-CoA. (S)-3-Hydroxytetradecanoyl-CoA + NAD+ <=> 3-Oxotetradecanoyl-CoA + NADH (R04739, EC 1.1.1.35). Catalysed by 3-hydroxyacyl-CoA dehydrogenase / enoyl-CoA hydratase / 3-hydroxybutyryl-CoA epimerase: fadJ; 3-hydroxyacyl-CoA dehydrogenase: fadB1, fadB2.
8. 3-Oxotetradecanoyl-CoA <=> Lauroyl-CoA + Acetyl-CoA. Reaction R03858. No gene is listed for this step.
9. Lauroyl-CoA => 2-trans-Dodecenoyl-CoA. Lauroyl-CoA + FAD <=> 2-trans-Dodecenoyl-CoA + FADH2 (R03857, EC 1.3.8.7). Catalysed by acyl-CoA dehydrogenase: acrC3, bbsG, mmgC4.
10. 2-trans-Dodecenoyl-CoA <=> (S)-3-Hydroxydodecanoyl-CoA. (S)-3-Hydroxydodecanoyl-CoA <=> 2-trans-Dodecenoyl-CoA + H2O (R04170, EC 4.2.1.17). Catalysed by 3-hydroxyacyl-CoA dehydrogenase / enoyl-CoA hydratase / 3-hydroxybutyryl-CoA epimerase: fadJ.
11. (S)-3-Hydroxydodecanoyl-CoA <=> 3-Oxododecanoyl-CoA. (S)-3-Hydroxydodecanoyl-CoA + NAD+ <=> 3-Oxododecanoyl-CoA + NADH + H+ (R04741, EC 1.1.1.35). Catalysed by 3-hydroxyacyl-CoA dehydrogenase / enoyl-CoA hydratase / 3-hydroxybutyryl-CoA epimerase: fadJ; 3-hydroxyacyl-CoA dehydrogenase: fadB1, fadB2.
12. 3-Oxododecanoyl-CoA <=> Decanoyl-CoA + Acetyl-CoA. Reaction R04742. No gene is listed for this step.
13. Decanoyl-CoA => trans-Dec-2-enoyl-CoA. Decanoyl-CoA + FAD <=> trans-Dec-2-enoyl-CoA + FADH2 (R04754, EC 1.3.8.7). Catalysed by acyl-CoA dehydrogenase: acrC3, bbsG, mmgC4.
14. trans-Dec-2-enoyl-CoA <=> (S)-Hydroxydecanoyl-CoA. (S)-Hydroxydecanoyl-CoA <=> trans-Dec-2-enoyl-CoA + H2O (R04744, EC 4.2.1.17). Catalysed by 3-hydroxyacyl-CoA dehydrogenase / enoyl-CoA hydratase / 3-hydroxybutyryl-CoA epimerase: fadJ.
15. (S)-Hydroxydecanoyl-CoA <=> 3-Oxodecanoyl-CoA. (S)-Hydroxydecanoyl-CoA + NAD+ <=> 3-Oxodecanoyl-CoA + NADH + H+ (R04743, EC 1.1.1.35). Catalysed by 3-hydroxyacyl-CoA dehydrogenase: fadB1, fadB2.
16. 3-Oxodecanoyl-CoA <=> Octanoyl-CoA + Acetyl-CoA. Reaction R03778. No gene is listed for this step.
17. Octanoyl-CoA => trans-Oct-2-enoyl-CoA. Octanoyl-CoA + FAD <=> trans-Oct-2-enoyl-CoA + FADH2 (R03777, EC 1.3.8.7). Catalysed by acyl-CoA dehydrogenase: acrC3, bbsG, mmgC4.
18. trans-Oct-2-enoyl-CoA <=> (S)-3-Hydroxyoctanoyl-CoA. (S)-3-Hydroxyoctanoyl-CoA <=> trans-Oct-2-enoyl-CoA + H2O (R04746, EC 4.2.1.17). Catalysed by 3-hydroxyacyl-CoA dehydrogenase / enoyl-CoA hydratase / 3-hydroxybutyryl-CoA epimerase: fadJ.
19. (S)-3-Hydroxyoctanoyl-CoA <=> 3-Oxooctanoyl-CoA. (S)-3-Hydroxyoctanoyl-CoA + NAD+ <=> 3-Oxooctanoyl-CoA + NADH + H+ (R04745, EC 1.1.1.35). Catalysed by 3-hydroxyacyl-CoA dehydrogenase / enoyl-CoA hydratase / 3-hydroxybutyryl-CoA epimerase: fadJ; 3-hydroxyacyl-CoA dehydrogenase: fadB1, fadB2.
20. 3-Oxooctanoyl-CoA <=> Hexanoyl-CoA + Acetyl-CoA. Reaction R04747. No gene is listed for this step.
21. Hexanoyl-CoA => trans-Hex-2-enoyl-CoA. Hexanoyl-CoA + FAD <=> trans-Hex-2-enoyl-CoA + FADH2 (R04751, EC 1.3.8.7). Catalysed by acyl-CoA dehydrogenase: acrC3, bbsG, mmgC4.
22. trans-Hex-2-enoyl-CoA <=> (S)-Hydroxyhexanoyl-CoA. (S)-Hydroxyhexanoyl-CoA <=> trans-Hex-2-enoyl-CoA + H2O (R04749, EC 4.2.1.17). Catalysed by 3-hydroxyacyl-CoA dehydrogenase / enoyl-CoA hydratase / 3-hydroxybutyryl-CoA epimerase: fadJ.
23. (S)-Hydroxyhexanoyl-CoA <=> 3-Oxohexanoyl-CoA. (S)-Hydroxyhexanoyl-CoA + NAD+ <=> 3-Oxohexanoyl-CoA + NADH + H+ (R04748, EC 1.1.1.35). Catalysed by 3-hydroxyacyl-CoA dehydrogenase / enoyl-CoA hydratase / 3-hydroxybutyryl-CoA epimerase: fadJ; 3-hydroxyacyl-CoA dehydrogenase: fadB1, fadB2.
24. 3-Oxohexanoyl-CoA <=> Butanoyl-CoA + Acetyl-CoA. Acetyl-CoA + Butanoyl-CoA <=> CoA + 3-Oxohexanoyl-CoA (R01177, EC 2.3.1.9). Catalysed by acetyl-CoA C-acetyltransferase: fadA (FIU92_04565), bktB (FIU92_17455), thlA (FIU92_14500), phbA (FIU92_01165).
25. Butanoyl-CoA => Crotonoyl-CoA. Butanoyl-CoA + FAD <=> FADH2 + Crotonoyl-CoA (R01175, EC 1.3.8.7). Catalysed by acyl-CoA dehydrogenase: acrC3, bbsG, mmgC4.
26. Crotonoyl-CoA <=> (S)-3-Hydroxybutanoyl-CoA. (S)-3-Hydroxybutanoyl-CoA <=> Crotonoyl-CoA + H2O (R03026, EC 4.2.1.17). Catalysed by 3-hydroxyacyl-CoA dehydrogenase / enoyl-CoA hydratase / 3-hydroxybutyryl-CoA epimerase: fadJ.
27. (S)-3-Hydroxybutanoyl-CoA <=> Acetoacetyl-CoA. (S)-3-Hydroxybutanoyl-CoA + NAD+ <=> Acetoacetyl-CoA + NADH + H+ (R01975, EC 1.1.1.35). Catalysed by 3-hydroxyacyl-CoA dehydrogenase / enoyl-CoA hydratase / 3-hydroxybutyryl-CoA epimerase: fadJ; 3-hydroxyacyl-CoA dehydrogenase: fadB1, fadB2.
28. Acetoacetyl-CoA <=> Acetyl-CoA. 2 Acetyl-CoA <=> CoA + Acetoacetyl-CoA (R00238, EC 2.3.1.9). Catalysed by acetyl-CoA C-acetyltransferase: fadA, bktB, thlA, phbA.

Further reactions
  Hexadecanoic acid <=> Palmitoyl-CoA. ATP + Hexadecanoic acid + CoA <=> AMP + Palmitoyl-CoA + Diphosphate (R01280, EC 6.2.1.3). Catalysed by long-chain-fatty-acid---CoA ligase: FIU92_07440, FIU92_16150.
  (S)-3-Hydroxybutanoyl-CoA <=> (R)-3-Hydroxybutanoyl-CoA (R03276, EC 5.1.2.3). Catalysed by 3-hydroxyacyl-CoA dehydrogenase / enoyl-CoA hydratase / 3-hydroxybutyryl-CoA epimerase: fadJ.
  Glutaryl-CoA => Crotonoyl-CoA. Glutaryl-CoA + FAD <=> FADH2 + Crotonoyl-CoA + CO2 (R02487, EC 1.3.8.6). Catalysed by glutaryl-CoA dehydrogenase: mmgC5 (FIU92_18275).
  Primary alcohol <=> Aldehyde. Primary alcohol + NAD+ <=> Aldehyde + NADH + H+ (R00623, EC 1.1.1.1). Catalysed by S-(hydroxymethyl)glutathione dehydrogenase / alcohol dehydrogenase: flhA1 (FIU92_15720); alcohol dehydrogenase, propanol-preferring: adh (FIU92_13490).
  Aldehyde <=> Fatty acid. Aldehyde + NAD+ + H2O <=> Fatty acid + NADH + H+ (R00631, EC 1.2.1.3). Catalysed by aldehyde dehydrogenase (NAD+): aldA2 (FIU92_15095), ald3 (FIU92_15250), puuC2 (FIU92_15505).
  Fatty acid => omega-Hydroxy fatty acid. Fatty acid + Oxygen + 2 Reduced rubredoxin + 2 H+ <=> omega-Hydroxy fatty acid + 2 Oxidized rubredoxin + H2O (R01347, EC 1.14.15.3). Catalysed by alkane 1-monooxygenase: alkB1 (FIU92_14690).
  Oxidized rubredoxin => Reduced rubredoxin. 2 Reduced rubredoxin + NAD+ + H+ <=> 2 Oxidized rubredoxin + NADH (R02000, EC 1.18.1.3). Catalysed by 3-phenylpropionate/trans-cinnamate dioxygenase ferredoxin reductase component: fdr (FIU92_15365).
  Reduced rubredoxin + Alkane => Primary alcohol + Oxidized rubredoxin. Alkane + 2 Reduced rubredoxin + Oxygen + 2 H+ <=> 2 Oxidized rubredoxin + Primary alcohol + H2O (R02281, EC 1.14.15.3). Catalysed by alkane 1-monooxygenase: alkB1.

Modules complete in this genome
  beta-Oxidation, acyl-CoA synthesis (M00086)
